Gut microbiome atlas model msp_0094: Glycerophospholipid metabolism
Organism: unclassified Roseburia (metagenomic species pangenome msp_0094)
12 reactions.
The model file names no subsystems; reactions are grouped by the subsystem or pathway that their identifiers have in BiGG, VMH, KEGG or MetaCyc, so a group may be only a fragment of its pathway.

1. sn-Glycero-3-phosphocholine glycerophosphohydrolase, EC 3.1.4.2, 3.1.4.46
   H2O + Glycerophosphocholine => Glycerol-3-phosphate + Choline  (cytosol)

2. sn-Glycerol-3-phosphate:(acceptor) 2-oxidoreductase, EC 1.1.99.5
   FAD + Glycerol-3-phosphate <=> Glycerone-phosphate + FADH2  (cytosol)

3. sn-Glycerol-3-phosphate:NAD+ 2-oxidoreductase, EC 1.1.1.8, 1.1.1.94, 1.1.1.261
   NADH + H+ + Glycerone-phosphate => NAD + Glycerol-3-phosphate  (cytosol)

4. CTP:sn-glycerol-3-phosphate cytidylyltransferase, EC 2.7.7.39
   CTP + Glycerol-3-phosphate <=> PPi + CDPglycerol  (cytosol)

5. CDPdiacylglycerol:sn-glycerol-3-phosphate 3-phosphatidyltransferase, EC 2.7.8.5
   Glycerol-3-phosphate + CDP-diacylglycerol => CMP + Phosphatidylglycerophosphate  (cytosol)

6. Phosphatidylglycerophosphate phosphohydrolase, EC 3.1.3.27
   H2O + Phosphatidylglycerophosphate => Phosphate + H+ + Phosphatidylglycerol  (cytosol)

7. rxn06081, EC 2.7.8.-
   CDP-diacylglycerol + Phosphatidylglycerol => CMP + Cardiolipin  (cytosol)

8. cardiolipin synthase, EC 2.7.8.-
   2 Phosphatidylglycerol <=> Glycerol + Cardiolipin  (cytosol)

9. sn-Glycerol-3-phosphate:NADP+ 2-oxidoreductase, EC 1.1.1.261, 1.1.1.94
   NADPH + H+ + Glycerone-phosphate => NADP + Glycerol-3-phosphate  (cytosol)

10. sn-Glycero-3-phosphoethanolamine glycerophosphohydrolase, EC 3.1.4.2, 3.1.4.46
   H2O + Glycerophosphoethanolamine => Glycerol-3-phosphate + Aminoethanol  (cytosol)

11. CTP:choline-phosphate cytidylyltransferase, EC 2.7.7.15
   CTP + Phosphocholine <=> PPi + CDPcholine  (cytosol)

12. CTP:phosphatidate cytidyltransferase, EC 2.7.7.41
   CTP + 1,2-diacyl-sn-glycerol 3-phosphate <=> PPi + CDP-diacylglycerol  (cytosol)